Organism: Panicum hallii
Source: MapMan bin assignment (PLAZA 5.0)

Genes assigned to this bin (2):
- Pahal.9G436300
- Pahal.2G446600

MapMan bin: Lipid metabolism > fatty acid biosynthesis > plastidial fatty acid synthase (ptFAS) system > ketoacyl-ACP synthase (ptKAS) activities > ketoacyl-ACP synthase II
Identifier: 5.1.4.2.2
Parent bin: Lipid metabolism > fatty acid biosynthesis > plastidial fatty acid synthase (ptFAS) system > ketoacyl-ACP synthase (ptKAS) activities
